Tetrahydrofolate biosynthesis II

Organism: Glycine max
Source: Plant Reactome R-GMA-1119523; GO: tetrahydrofolate biosynthetic process (GO:0046654)

Inferred computationally, by protein orthology, from the curated rice pathway; names of forms and residue numbers follow that pathway's proteins.

Part of: Cofactor biosyntheses

Steps, following the curated links (steps without a link are placed after those that make their inputs):

1. dihydroneopterin aldolase
Inputs: dihydroneopterin
Outputs: glycolaldehyde + 6-hydroxymethyl-dihydropterin
Takes place in: cytosol
Enzyme or catalyst: Homologues of dihydroneopterin aldolase (LOC_OS08G44210.1), dihydroneopterin aldolase activity (EC 4.1.2.25)
Where:
  dihydroneopterin = 7,8-dihydroneopterin
  Homologues of dihydroneopterin aldolase (LOC_OS08G44210.1) = any of LOC100526908, LOC100527653, LOC100500602, LOC100792326
Leads to: step 2

2. 2-amino-4-hydroxy-6-hydroxymethyldihydropteridine pyrophosphokinase
Inputs: 6-hydroxymethyl-dihydropterin + ATP
Outputs: 2-amino-4-hydroxy-6-hydroxymethyl-7,8-dihydropteridine diphosphate + AMP
Takes place in: cytosol
Enzyme or catalyst: Homologues of folic acid synthesis protein (LOC_OS07G42632.1), 2-amino-4-hydroxy-6-hydroxymethyldihydropteridine diphosphokinase activity (EC 2.7.6.3)
Where:
  2-amino-4-hydroxy-6-hydroxymethyl-7,8-dihydropteridine diphosphate = (2-amino-4-hydroxy-7,8-dihydropteridin-6-yl)methyl trihydrogen diphosphate
  Homologues of folic acid synthesis protein (LOC_OS07G42632.1) = any of GLYMA_01G062200, LOC100808899
Leads to: step 3

3. Dihydropteroate synthase
Inputs: ABENZ + 2-amino-4-hydroxy-6-hydroxymethyl-7,8-dihydropteridine diphosphate
Outputs: 7,8-dihydropteroate + PPi
Takes place in: cytosol
Enzyme or catalyst: dihydropteroate synthase, dihydropteroate synthase activity (EC 2.5.1.15)
Where:
  ABENZ = 4-aminobenzoic acid
  7,8-dihydropteroate = 7,8-dihydropteroic acid
  dihydropteroate synthase = any of Homologues of folic acid synthesis protein (LOC_OS07G42632.1), Homologues of vacuolar protein-sorting protein bro1 (LOC_OS10G35250.1)
  Homologues of vacuolar protein-sorting protein bro1 (LOC_OS10G35250.1) = any of LOC100802927, LOC100795465

4. dihydrofolate reductase
Inputs: DHF + NADPH + H+
Outputs: NADP+ + THF
Takes place in: cytosol
Enzyme or catalyst: Homologues of bifunctional dihydrofolate reductase-thymidylate synthase (LOC_OS12G26060.1), dihydrofolate reductase activity (EC 1.5.1.3)
Where:
  DHF = dihydrofolate(2-)
  THF = (6S)-5,6,7,8-tetrahydrofolate(2-)
  Homologues of bifunctional dihydrofolate reductase-thymidylate synthase (LOC_OS12G26060.1) = any of LOC100786329, DHFR-TS, LOC100786311, LOC100788658
Leads to: step 6, step 5
Leads on, in another pathway, to: Glycine hydroxymethyltransferase (in Glycine biosynthesis I); Glycine hydroxymethyltransferase II (in Folate polyglutamylation I)

5. tetrahydrofolate synthase
Inputs: ATP + L-Glu + THF
Outputs: ADP + Pi + THF-L-glutamate
Takes place in: cytosol
Enzyme or catalyst: tetrahydrofolate synthase, tetrahydrofolylpolyglutamate synthase activity (EC 6.3.2.17)
Where:
  L-Glu = L-glutamate(1-)
  THF-L-glutamate = 5,6,7,8-tetrahydrofolyl-L-glutamic acid
  tetrahydrofolate synthase = any of Homologues of folylpolyglutamate synthetase (LOC_OS10G35940.1), Homologues of Mur ligase family protein (LOC_OS10G40130.1)
  Homologues of folylpolyglutamate synthetase (LOC_OS10G35940.1) = any of LOC100811863, LOC100810539, LOC100811054
  Homologues of Mur ligase family protein (LOC_OS10G40130.1) = any of LOC121174912, LOC100776096

6. folylpolyglutamate synthetase
Inputs: ATP + a tetrahydrofolate polyglutamate + L-Glu
Outputs: ADP + Pi + a tetrahydrofolate polyglutamate
Takes place in: cytosol
Enzyme or catalyst: tetrahydrofolate synthase, tetrahydrofolylpolyglutamate synthase activity (EC 6.3.2.17)
Follows, from another pathway: Glycine hydroxymethyltransferase (in Glycine biosynthesis I)

7. an N10-formyl-tetrahydrofolate+ADP+phosphate->a tetrahydrofolate polyglutamate+ATP+formate
Inputs: an N10-formyl-tetrahydrofolate + ADP + Pi
Outputs: a tetrahydrofolate polyglutamate + ATP + HCOOH
Takes place in: cytosol
Enzyme or catalyst: Homologues of formate--tetrahydrofolate ligase (LOC_OS09G27420.1)
Where:
  HCOOH = formate
  Homologues of formate--tetrahydrofolate ligase (LOC_OS09G27420.1) = any of LOC100782213, LOC100806844, LOC100777027

Participating genes (20): DHFR-TS, GLYMA_01G062200, LOC100500602, LOC100526908, LOC100527653, LOC100776096, LOC100777027, LOC100782213, LOC100786311, LOC100786329, LOC100788658, LOC100792326, LOC100795465, LOC100802927, LOC100806844, LOC100808899, LOC100810539, LOC100811054, LOC100811863, LOC121174912